Organism: Medicago truncatula
Source: MtruncatulaCyc table of 20230103 (computationally predicted pathway/genome database)

Steps:
1. prenyl diphosphate + 3-methylbut-3-en-1-yl diphosphate => geranyl diphosphate + diphosphate (EC 2.5.1.1)
   enzyme: geranyl diphosphate synthase, encoded by MtrunA17_Chr2g0290711, MtrunA17_Chr4g0053631
2. geranyl diphosphate + 3-methylbut-3-en-1-yl diphosphate => (2E,6E)-farnesyl diphosphate + diphosphate (EC 2.5.1.10)
   enzyme: farnesyl diphosphate synthase, encoded by MtrunA17_Chr2g0290711
3. (2E,6E)-farnesyl diphosphate + 3-methylbut-3-en-1-yl diphosphate => geranylgeranyl diphosphate + diphosphate (EC 2.5.1.29)
   enzyme: geranylgeranyl diphosphate synthase, encoded by MtrunA17_Chr2g0313871, MtrunA17_Chr5g0403581, MtrunA17_Chr5g0444251, MtrunA17_Chr8g0373601, MtrunA17_Chr8g0375771
4. 2 acetyl-CoA <=> acetoacetyl-CoA + coenzyme A (EC 2.3.1.16, 2.3.1.9)
   enzyme: acetyl-CoA acetyltransferase, encoded by MtrunA17_Chr3g0078111, MtrunA17_Chr4g0076421, MtrunA17_Chr5g0448191
5. acetoacetyl-CoA + H2O + acetyl-CoA => H+ + coenzyme A + (S)-3-hydroxy-3-methylglutaryl-CoA (EC 2.3.3.10)
   enzyme: hydroxymethyl glutaryl-CoA synthase, encoded by MtrunA17_Chr5g0398151, MtrunA17_Chr6g0474311
6. 2 H+ + 2 NADPH + (S)-3-hydroxy-3-methylglutaryl-CoA <=> 2 NADP+ + coenzyme A + (R)-mevalonate (EC 1.1.1.34)
   enzyme: hydroxymethylglutaryl-CoA reductase, encoded by MtrunA17_Chr5g0407521, MtrunA17_Chr5g0408981, MtrunA17_Chr5g0408991, MtrunA17_Chr5g0409001, MtrunA17_Chr5g0409011, MtrunA17_Chr5g0409021, MtrunA17_Chr5g0409031, MtrunA17_Chr5g0440371, MtrunA17_Chr5g0442831, MtrunA17_Chr8g0370001
7. (R)-mevalonate + ATP <=> H+ + (R)-5-phosphomevalonate + ADP (EC 2.7.1.36)
   enzyme: mevalonate kinase, encoded by MtrunA17_Chr7g0272971
8. (R)-5-phosphomevalonate + ATP <=> (R)-mevalonate diphosphate + ADP (EC 2.7.4.2)
   enzyme: phosphomevalonate kinase, encoded by MtrunA17_Chr3g0126601
9. (R)-mevalonate diphosphate + ATP => phosphate + CO2 + 3-methylbut-3-en-1-yl diphosphate + ADP (EC 4.1.1.33)
   enzyme: diphosphomevalonate decarboxylase, encoded by MtrunA17_Chr1g0210791
10. 3-methylbut-3-en-1-yl diphosphate <=> prenyl diphosphate (EC 5.3.3.2)
   enzyme: isopentenyl-diphosphate Δ-isomerase, encoded by MtrunA17_Chr3g0093141, MtrunA17_Chr7g0249351

Genes (27): MtrunA17_Chr2g0290711, MtrunA17_Chr4g0053631, MtrunA17_Chr2g0313871, MtrunA17_Chr5g0403581, MtrunA17_Chr5g0444251, MtrunA17_Chr8g0373601, MtrunA17_Chr8g0375771, MtrunA17_Chr3g0078111, MtrunA17_Chr4g0076421, MtrunA17_Chr5g0448191, MtrunA17_Chr5g0398151, MtrunA17_Chr6g0474311, MtrunA17_Chr5g0407521, MtrunA17_Chr5g0408981, MtrunA17_Chr5g0408991, MtrunA17_Chr5g0409001, MtrunA17_Chr5g0409011, MtrunA17_Chr5g0409021, MtrunA17_Chr5g0409031, MtrunA17_Chr5g0440371, MtrunA17_Chr5g0442831, MtrunA17_Chr8g0370001, MtrunA17_Chr7g0272971, MtrunA17_Chr3g0126601, MtrunA17_Chr1g0210791, MtrunA17_Chr3g0093141, MtrunA17_Chr7g0249351

The pathway described above is: superpathway of geranylgeranyldiphosphate biosynthesis I (via mevalonate)

Identifier: PWY-5910
Synonyms: GGPP biosynthesis
Pathway class: Diterpenoid Biosynthesis; Geranylgeranyl Diphosphate Biosynthesis
Sub-pathways: geranylgeranyl diphosphate biosynthesis; trans, trans-farnesyl diphosphate biosynthesis; mevalonate pathway I (eukaryotes and bacteria)
Linked pathways: geranylgeranyl diphosphate -> geranylgeranyl diphosphate + a protein that ends with a CaaL sequence => a geranylgeranylated protein that ends with a CaaL sequence + diphosphate -> geranylgeranyl diphosphate + a protein that ends with a CaaL sequence => a geranylgeranylated protein that ends with a CaaL sequence + diphosphate
Evidence in the reference record: computational

Summary (from the reference record of this pathway):
Geranylgeranyl diphosphate (also known as geranylgeranyl pyrophosphate, or GGPP) is a crucial compound involved in the biosynthesis of a number of classes of metabolites and geranylgeranyl diphosphate is also used in posttranslational modifications of proteins (geranylgeranylation) which is important for membrane adhesion as well as the function of some proteins [PMID 11500541, 16183844]. In Arabidopsis, GGPP can be made in the cytosol, via mevalonate (depicted in this pathway), or in the plastid, via MEP, (shown in superpathway of geranylgeranyl diphosphate biosynthesis II (via MEP)). The GGPP made in these different locations has different fates. In plants, cytosolic GGPP is mainly used in the geranylgeranylation of proteins [PMID 12427975]. The GGPP synthesized in the plastids is an intermediate in the biosynthesis of essentail compounds such as chlorophylls, carotenoids, tocopherols, plastoquinones, and gibberellins [PMID 12427975], as well as a variety of secondary metabolites. GGPP may be synthesized from (2E,6E)-farnesyl diphosphate either by dedicated enzymes, such as the farnesyltranstransferase of Saccharomyces cerevisiae S288C, or by the action of polyprenyl transferases such as the solanesyl diphosphate synthase from Rhodobacter capsulatus or octaprenyl diphosphate synthase from Escherichia coli K12. It should be noted that the building blocks for (2E,6E)-farnesyl diphosphate are synthesized in different organisms by different pathways. While most eukaryotes and some bacteria use the mevalonate pathway I, most bacteria, as well as green algae utilize the methylerythritol phosphate pathway I (as described in the two superpathways superpathway of geranylgeranyldiphosphate biosynthesis I (via mevalonate) and superpathway of geranylgeranyl diphosphate biosynthesis II (via MEP)).
